MapMan bin: Protein biosynthesis > ribosome biogenesis > large ribosomal subunit (LSU) > LSU proteome > component RPL38
Species: Olea europaea
Database: MapMan bin assignment (PLAZA 5.0)
Identifier: 17.1.2.1.41
Parent bin: Protein biosynthesis > ribosome biogenesis > large ribosomal subunit (LSU) > LSU proteome

Genes assigned to this bin (5):
Oeu015632.1, Oeu027749.1, Oeu022684.1, Oeu056129.3, Oeu034441.1
